EMBL GEMs Tepidiphilus thermophilus JCM 19170: Energy Metabolism
Organism: Tepidiphilus thermophilus JCM 19170
7 reactions and 2 genes.
The model file names no subsystems; reactions are grouped by the subsystem or pathway that their identifiers have in BiGG, VMH, KEGG or MetaCyc, so a group may be only a fragment of its pathway.

1. Quinon:iron(III) oxidoreductase (FERIRDe)
   2 Fe3+ [extracellular space] + Ubiquinol [cytosol] → 2 Fe2+ [extracellular space] + 2 H+ [extracellular space] + Ubiquinone [cytosol]

2. NADH dehydrogenase (NADHDH)
   3 H+ [cytosol] + NADH [cytosol] + Ubiquinone [cytosol] → NAD+ [cytosol] + 2 H+ [extracellular space] + Ubiquinol [cytosol]
   Genes: WP_055423549.1

3. Cytochrome-c oxidase (2 protons translocated) periplasm (CYOO2pp), EC 1.9.3.1
   4 H+ [cytosol] + 0.5 O2 [cytosol] + 2 Ferrocytochrome C [cytosol] → H2O [cytosol] + 2 H+ [periplasm] + 2 Ferricytochrome c [cytosol]

4. Cytochrome b Cytochrome c electron transfer (CYTBCYTC)
   Ferrocytochrome c C42H53FeN8O6S2 + Ferricytochrome c ⇌ Ferricytochrome b + Ferrocytochrome C  (cytosol)
   Genes: WP_082438360.1

5. Cytochrome b Menaquinone oxidoreductase (CYTBMQOR2pp)
   Menaquinol 8 [cytosol] + 2 Ferricytochrome b [cytosol] → Menaquinone 8 [cytosol] + 2 H+ [periplasm] + 2 Ferrocytochrome c C42H53FeN8O6S2 [cytosol]

6. Ferredoxin NADPH linked hydrogenase (HYDFDN2r)
   2 H2 + NADP+ + Ferredoxin (oxidized form 4:2) ⇌ 3 H+ + NADPH + Ferredoxin (reduced form 4:2)  (cytosol)

7. NAD:FAD oxidoreductase (NADFADOR)
   FADH2 + 2 NAD+ + Ferredoxin (reduced form 4:2) ⇌ FAD + 2 NADH + Ferredoxin (oxidized form 4:2)  (cytosol)